Aminoacyl-tRNA biosynthesis - Microcebus murinus (gray mouse lemur)
KEGG pathway mmur00970
Organism: Microcebus murinus (gray mouse lemur) (Eukaryotes > Animals > Mammals > Primates)
Genes are placed on KEGG's reference pathway by orthology. The organism may not use every step.
Class: Genetic Information Processing > Translation

Reactions:
  L-Tyrosine => L-Tyrosyl-tRNA(Tyr). ATP + L-Tyrosine + tRNA(Tyr) <=> AMP + Diphosphate + L-Tyrosyl-tRNA(Tyr) (R02918, EC 6.1.1.1). Catalysed by tyrosyl-tRNA synthetase: YARS1 (105871797), YARS2 (105884880).
  L-Alanine => L-Alanyl-tRNA. ATP + L-Alanine + tRNA(Ala) <=> AMP + Diphosphate + L-Alanyl-tRNA (R03038, EC 6.1.1.7). Catalysed by alanyl-tRNA synthetase: AARS2 (105859540), AARS1 (105875434).
  L-Arginine => L-Arginyl-tRNA(Arg). ATP + L-Arginine + tRNA(Arg) <=> AMP + Diphosphate + L-Arginyl-tRNA(Arg) (R03646, EC 6.1.1.19). Catalysed by arginyl-tRNA synthetase: RARS2 (105863598), RARS1 (105880155).
  L-Asparagine => L-Asparaginyl-tRNA(Asn). ATP + L-Asparagine + tRNA(Asn) <=> AMP + Diphosphate + L-Asparaginyl-tRNA(Asn) (R03648, EC 6.1.1.22). Catalysed by asparaginyl-tRNA synthetase: NARS2 (105860077), NARS1 (105860605).
  L-Asparaginyl-tRNA(Asn) => L-Aspartyl-tRNA(Asn). L-Asparaginyl-tRNA(Asn) + L-Glutamate + Orthophosphate + ADP <=> L-Aspartyl-tRNA(Asn) + L-Glutamine + ATP + H2O (R04212, EC 6.3.5.6). Catalysed by aspartyl-tRNA(Asn)/glutamyl-tRNA(Gln) amidotransferase subunit A: 105862144, QRSL1 (105864890); aspartyl-tRNA(Asn)/glutamyl-tRNA(Gln) amidotransferase subunit B: GATB (105881813); aspartyl-tRNA(Asn)/glutamyl-tRNA(Gln) amidotransferase subunit C: GATC (105866931).
  L-Cysteine => L-Cysteinyl-tRNA(Cys). ATP + L-Cysteine + tRNA(Cys) <=> AMP + Diphosphate + L-Cysteinyl-tRNA(Cys) (R03650, EC 6.1.1.16). Catalysed by cysteinyl-tRNA synthetase: CARS2 (105864235), CARS1 (105867501).
  L-Glutamine => Glutaminyl-tRNA. ATP + L-Glutamine + tRNA(Gln) <=> AMP + Diphosphate + Glutaminyl-tRNA (R03652, EC 6.1.1.18). Catalysed by glutaminyl-tRNA synthetase: QARS1 (105874947).
  Glutaminyl-tRNA => L-Glutamyl-tRNA(Gln). Glutaminyl-tRNA + L-Glutamate + Orthophosphate + ADP <=> L-Glutamyl-tRNA(Gln) + L-Glutamine + ATP + H2O (R03905, EC 6.3.5.7). Catalysed by aspartyl-tRNA(Asn)/glutamyl-tRNA(Gln) amidotransferase subunit A: 105862144, QRSL1; aspartyl-tRNA(Asn)/glutamyl-tRNA(Gln) amidotransferase subunit B: GATB; aspartyl-tRNA(Asn)/glutamyl-tRNA(Gln) amidotransferase subunit C: GATC.
  Glycine => Glycyl-tRNA(Gly). ATP + Glycine + tRNA(Gly) <=> AMP + Diphosphate + Glycyl-tRNA(Gly) (R03654, EC 6.1.1.14). Catalysed by glycyl-tRNA synthetase: GARS1 (105855108).
  L-Histidine => L-Histidyl-tRNA(His). ATP + L-Histidine + tRNA(His) <=> AMP + Diphosphate + L-Histidyl-tRNA(His) (R03655, EC 6.1.1.21). Catalysed by histidyl-tRNA synthetase: HARS1 (105862561), 105862562.
  L-Isoleucine => L-Isoleucyl-tRNA(Ile). ATP + L-Isoleucine + tRNA(Ile) <=> AMP + Diphosphate + L-Isoleucyl-tRNA(Ile) (R03656, EC 6.1.1.5). Catalysed by isoleucyl-tRNA synthetase: IARS2 (105855538), IARS1 (105861571).
  L-Leucine => L-Leucyl-tRNA. ATP + L-Leucine + tRNA(Leu) <=> AMP + Diphosphate + L-Leucyl-tRNA (R03657, EC 6.1.1.4). Catalysed by leucyl-tRNA synthetase: LARS2 (105874458), LARS1 (105876487).
  L-Lysine => L-Lysyl-tRNA. ATP + L-Lysine + tRNA(Lys) <=> AMP + Diphosphate + L-Lysyl-tRNA (R03658, EC 6.1.1.6). Catalysed by lysyl-tRNA synthetase, class II: KARS1 (105875458).
  L-Methionine => L-Methionyl-tRNA. ATP + L-Methionine + tRNA(Met) <=> AMP + Diphosphate + L-Methionyl-tRNA (R03659, EC 6.1.1.10). Catalysed by methionyl-tRNA synthetase: MARS2 (105877939), MARS1 (105877981).
  L-Methionyl-tRNA + 10-Formyltetrahydrofolate <=> Tetrahydrofolate + N-Formylmethionyl-tRNA (R03940, EC 2.1.2.9). Catalysed by methionyl-tRNA formyltransferase: MTFMT (105868141).
  L-Phenylalanine => L-Phenylalanyl-tRNA(Phe). ATP + L-Phenylalanine + tRNA(Phe) <=> AMP + Diphosphate + L-Phenylalanyl-tRNA(Phe) (R03660, EC 6.1.1.20). Catalysed by phenylalanyl-tRNA synthetase alpha chain: FARS2 (105856210), FARSA (105885494); phenylalanyl-tRNA synthetase beta chain: FARSB (105858645).
  L-Proline => L-Prolyl-tRNA(Pro). ATP + L-Proline + tRNA(Pro) <=> AMP + Diphosphate + L-Prolyl-tRNA(Pro) (R03661, EC 6.1.1.15). Catalysed by prolyl-tRNA synthetase: PARS2 (105862973); bifunctional glutamyl/prolyl-tRNA synthetase: EPRS1 (105886059).
  L-Serine => L-Seryl-tRNA(Ser). ATP + L-Serine + tRNA(Ser) <=> AMP + Diphosphate + L-Seryl-tRNA(Ser) (R03662, EC 6.1.1.11). Catalysed by seryl-tRNA synthetase: SARS1 (105863977), SARS2 (105876803).
  L-Threonine => L-Threonyl-tRNA(Thr). ATP + L-Threonine + tRNA(Thr) <=> AMP + Diphosphate + L-Threonyl-tRNA(Thr) (R03663, EC 6.1.1.3). Catalysed by threonyl-tRNA synthetase: TARS1 (105856606), TARS3 (105871293), TARS2 (105873067).
  L-Tryptophan => L-Tryptophanyl-tRNA(Trp). ATP + L-Tryptophan + tRNA(Trp) <=> AMP + Diphosphate + L-Tryptophanyl-tRNA(Trp) (R03664, EC 6.1.1.2). Catalysed by tryptophanyl-tRNA synthetase: WARS1 (105861548), WARS2 (105869782).
  L-Valine => L-Valyl-tRNA(Val). ATP + L-Valine + tRNA(Val) <=> AMP + Diphosphate + L-Valyl-tRNA(Val) (R03665, EC 6.1.1.9). Catalysed by valyl-tRNA synthetase: VARS2 (105855408), VARS1 (105858110).
  L-Aspartate => L-Aspartyl-tRNA(Asp). tRNA(Asp) + L-Aspartate + ATP <=> L-Aspartyl-tRNA(Asp) + Diphosphate + AMP (R05577, EC 6.1.1.12). Catalysed by aspartyl-tRNA synthetase: DARS2 (105871698); aspartyl-tRNA synthetase: DARS1 (105857626).
  L-Glutamate => L-Glutamyl-tRNA(Glu). tRNA(Glu) + L-Glutamate + ATP <=> L-Glutamyl-tRNA(Glu) + Diphosphate + AMP (R05578, EC 6.1.1.17). Catalysed by glutamyl-tRNA synthetase: EARS2 (105879727); bifunctional glutamyl/prolyl-tRNA synthetase: EPRS1.
  L-Serine => L-Seryl-tRNA(Sec). ATP + L-Serine + tRNA(Sec) <=> AMP + Diphosphate + L-Seryl-tRNA(Sec) (R08218, EC 6.1.1.11). Catalysed by seryl-tRNA synthetase: SARS1, SARS2.
  L-Seryl-tRNA(Sec) => O-Phosphoseryl-tRNA(Sec). L-Seryl-tRNA(Sec) + ATP <=> O-Phosphoseryl-tRNA(Sec) + ADP (R08223, EC 2.7.1.164). Catalysed by O-phosphoseryl-tRNA(Sec) kinase: PSTK (105880342).
  O-Phosphoseryl-tRNA(Sec) => L-Selenocysteinyl-tRNA(Sec). O-Phosphoseryl-tRNA(Sec) + Selenophosphoric acid + H2O <=> L-Selenocysteinyl-tRNA(Sec) + 2 Orthophosphate (R08224, EC 2.9.1.2). Catalysed by O-phospho-L-seryl-tRNASec:L-selenocysteinyl-tRNA synthase: SEPSECS (105856049).

Other genes on the map:
  AU129_gt08 (26823970): tRNA Ala [K14218]
  AU129_gt16 (26823981): tRNA Arg [K14219]
  AU129_gt09 (26823968): tRNA Asn [K14220]
  AU129_gt13 (26823975): tRNA Asp [K14221]
  AU129_gt10 (26823971): tRNA Cys [K14222]
  AU129_gt05 (26823966): tRNA Gln [K14223]
  AU129_gt20 (26823989): tRNA Glu [K14224]
  AU129_gt15 (26823997): tRNA Gly [K14225]
  AU129_gt17 (26823984): tRNA His [K14226]
  AU129_gt04 (26823965): tRNA Ile [K14227]
  AU129_gt03 (26823964): tRNA Leu [K14228]
  AU129_gt14 (26823977): tRNA Lys [K14229]
  AU129_gt06 (26823967): tRNA Met [K14230]
  AU129_gt01 (26823992): tRNA Phe [K14231]
  AU129_gt22 (26823991): tRNA Pro [K14232]
  AU129_gt21 (26823988): tRNA Thr [K14234]
  AU129_gt07 (26823969): tRNA Trp [K14235]
  AU129_gt11 (26823972): tRNA Tyr [K14236]
